One subsystem of Haecon_GEMv08 (haecon-GEM), a genome-scale metabolic model of Haemonchus contortus: 15 reactions and 11 genes.

- D-xylose + H+ + NADPH ⇌ NADP+ + xylitol in the cytosol. xylitol:NADP+ oxidoreductase, encoded by V3C99_000626.
- NAD+ + xylitol → H+ + L-xylulose + NADH in the cytosol. xylitol:NAD oxidoreductase, encoded by V3C99_011064 or V3C99_011065. PMID 13373783.
- H+ + L-xylulose + NADPH → NADP+ + xylitol in the cytosol. Xylitol:NADP+ 4-oxidoreductase (L-xylulose-forming), encoded by V3C99_014409. PMID 28341, 4397414, 6821187.
- NAD+ + xylitol → D-xylulose + H+ + NADH in the cytosol. xylitol:NAD+ 2-oxidoreductase (D-xylulose-forming), encoded by V3C99_016930 or V3C99_016950.
- ADP + D-xylulose-5-phosphate + H+ ⇌ ATP + D-xylulose in the cytosol. ATP:D-xylulose 5-phosphotransferase, encoded by V3C99_002403.
- H+ + L-xylulose + NADH ⇌ L-arabitol + NAD+ in the cytosol. L-arabinitol:NAD+ 4-oxidoreductase (L-xylulose-forming), no gene assigned.
- 3-dehydro-L-gulonate + H+ ⇌ CO2 + L-xylulose in the cytosol. 3-Dehydro-L-gulonate carboxy-lyase, no gene assigned.
- H+ + L-arabinose + NADPH → L-arabitol + NADP+ in the cytosol. L-Arabitol:NADP+ 1-oxidoreductase, encoded by V3C99_000626.
- glucuronate + H+ + NADPH ⇌ L-gulonate + NADP+ in the endoplasmic reticulum. L-gulonate:NADP+ 6-oxidoreductase, encoded by V3C99_000626.
- 3-dehydro-L-gulonate + H+ + NADH ⇌ L-gulonate + NAD+ in the cytosol. L-Gulonate:NAD+ 3-oxidoreductase, encoded by V3C99_005752.
- glucuronate + H+ + NADPH ⇌ L-gulonate + NADP+ in the cytosol. L-gulonate:NADP+ 6-oxidoreductase, encoded by V3C99_000626. PMID 1748675.
- ATP + D-ribulose → ADP + H+ + ribulose-5-phosphate in the cytosol. ATP:D-ribulose 5-phosphotransferase, encoded by V3C99_012176.
- H2O + UDP-glucuronate → D-glucuronate 1-phosphate + 2 H+ + UMP in the cytosol. MAR08727, encoded by V3C99_014324.
- D-glucuronate 1-phosphate + H2O → glucuronate + Pi in the cytosol. MAR08728, no gene assigned.
- H2O + UDP-glucuronate → glucuronate + H+ + UDP in the cytosol. UDP-glucuronate glucuronohydrolase, encoded by V3C99_006636.

Subsystem: Pentose and glucuronate interconversions